A KEGG organism pathway
Organism: Paracrocinitomix mangrovi (Prokaryotes > Bacteria > Bacteroidota > Paracrocinitomix)
Derived from the reference map by orthology, which does not show that the pathway is active here.

## Genes
- K6119_17590: M15 family metallopeptidase [K08641; EC 3.4.13.22]
- K6119_08330: D-alanine--D-alanine ligase [K01921; EC 6.3.2.4]
- alr (K6119_16850): alanine racemase [K01775; EC 5.1.1.1]
- alr (K6119_13465): alanine racemase [K01798; EC 5.1.1.1, 6.3.2.10]
- K6119_06800: UDP-N-acetylmuramoyl-tripeptide--D-alanyl-D-alanine ligase [K01929; EC 6.3.2.10]
- mraY (K6119_07455): phospho-N-acetylmuramoyl-pentapeptide-transferase [K01000; EC 2.7.8.13]
- murG (K6119_07440): undecaprenyldiphospho-muramoylpentapeptide beta-N-acetylglucosaminyltransferase [K02563; EC 2.4.1.227]
- K6119_16250: VanW family protein [K18346]

Name of this pathway: Vancomycin resistance - Paracrocinitomix mangrovi
KEGG pathway crm01502
Class: Human Diseases > Drug resistance: antimicrobial

Vancomycin (VCM) is a glycopeptide antibiotic agent that inhibits the synthesis of peptidolgycan in the production of bacterial cell walls. It is active in most Gram-positive bacteria and acts by binding to the D-Ala-D-Ala C-terminus of pentapeptide, thus blocking the addition of subunits to the peptidoglycan backbone. The resistance to VCM was first described among enterococci in the late 1980s in Europe. Subsequently, vancomycin-resistant enteococci (VRE) have been observed in many countries. The genes encoding resistance are carried on plasmids that can tranfer themselves from cell to cell and on tranponsons that can jump from plamids to the chromosome. Up to now, at least six resistance operon types are characterized, namely VanA, VanB, VanC, VanD, VanE and VanG. The VanA and VanB operons are detected on plasmids or in the chromosome, whereas the rest are found in the chromosome. In addition, Streptomyces, which is non-pathogenic, non-glycopeptide-producing actinomycete, also shows high-level resistance to VCM. In Streptomyces, novel genes (vanK and vanJ) are characterized with no counterparts found in the resistance clusters of pathogenic bacteria. The expression of vancomycin resistance pathway is induced by the VanS-VanR two component system, and D-Ala-D-Lac or D-Ala-D-Ser dipsipeptides are formed in place of D-Ala-D-Ala dipeptide. Thus, VCM cannot bind to pentadepsipeptide[D-Lac] or pentadepsipeptide[D-Ser]. The D-Ala-D-Lac variation shows high levels of resistance to VCM, especially in VanA type, wheras the D-Ala-D-Ser variation shows low levels of resistance. The modified pepidoglycan can interact with cross-linking enzymes (PBPs), thus cell wall is successfully formed.
